Lipopolysaccharide biosynthesis in Dyella thiooxydans

Class: Bacterial outer membrane biogenesis. Proteins placed by automatic annotation (unreviewed entries).

Member: 3-deoxy-8-phosphooctulonate synthase (EC 2.5.1.55). Genes: kdsA (ATSB10_07900, A0A160MYS2)
  D-arabinose 5-phosphate + phosphoenolpyruvate + H2O = 3-deoxy-alpha-D-manno-2-octulosonate-8-phosphate + phosphate [RHEA:14053]
